Photosynthesis > photophosphorylation > photosystem II > repair and reassembly cycle > assembly factor (CYP38)
Spirodela polyrhiza, MapMan bin assignment (MapMan store resource 545)

Identifier: 1.1.1.4.8
Parent bin: Photosynthesis > photophosphorylation > photosystem II > repair and reassembly cycle

Genes assigned to this bin (1):
- spipo19g0019100
